# Nitrogen metabolism - Chlorobaculum limnaeum
KEGG pathway clz00910
Organism: Chlorobaculum limnaeum (Prokaryotes > Bacteria > Chlorobiota > Chlorobaculum)
Derived from the reference map by orthology, which does not show that the pathway is active here.
Class: Metabolism > Energy metabolism

Reactions:
* Nitrogen => Ammonia. 16 ATP + Nitrogen + 8 Reduced ferredoxin + 8 H+ + 16 H2O <=> 16 Orthophosphate + 16 ADP + 8 Oxidized ferredoxin + 2 Ammonia + Hydrogen (R05185, EC 1.18.6.1). Catalysed by nitrogenase molybdenum-iron protein alpha chain: BIU88_03085; nitrogenase iron protein NifH: BIU88_03100; nitrogenase molybdenum-iron protein beta chain: BIU88_03080.
* Ammonia => L-Glutamine. ATP + L-Glutamate + Ammonia <=> ADP + Orthophosphate + L-Glutamine (R00253, EC 6.3.1.2). Catalysed by glutamine synthetase: BIU88_03685.
* L-Glutamate <=> Ammonia. L-Glutamate + NAD+ + H2O <=> 2-Oxoglutarate + Ammonia + NADH + H+ (R00243, EC 1.4.1.3). Catalysed by glutamate dehydrogenase (NAD(P)+): BIU88_10845.
* L-Glutamate <=> Ammonia. L-Glutamate + NADP+ + H2O <=> 2-Oxoglutarate + Ammonia + NADPH + H+ (R00248, EC 1.4.1.13, 1.4.1.3). Catalysed by glutamate dehydrogenase (NAD(P)+): BIU88_10845; glutamate synthase (NADPH) large chain: BIU88_09750; glutamate synthase (NADPH) small chain: BIU88_09030, BIU88_09745.
* L-Glutamine => L-Glutamate. 2 L-Glutamate + NADP+ <=> L-Glutamine + 2-Oxoglutarate + NADPH + H+ (R00114, EC 1.4.1.13). Catalysed by glutamate synthase (NADPH) large chain: BIU88_09750; glutamate synthase (NADPH) small chain: BIU88_09030, BIU88_09745.
* Hydroxylamine => Ammonia. Ammonia + NAD+ + H2O <=> Hydroxylamine + NADH + H+ (R00143, EC 1.7.99.1). Catalysed by hydroxylamine reductase: BIU88_08890.
* 2-Nitropropane => Nitrite. Ethylnitronate + Oxygen + Reduced FMN <=> Acetaldehyde + Nitrite + FMN + H2O (R00025, EC 1.13.12.16). Catalysed by nitronate monooxygenase: BIU88_09760.

Modules complete in this genome:
* Nitrogen fixation, nitrogen => ammonia (M00175)
